MapMan bin: Cell cycle organisation > mitosis and meiosis > meiotic recombination > meiotic double strand break initiation > accessory protein (DFO)
Species: Utricularia gibba
Database: MapMan bin assignment (PLAZA 5.0)
Identifier: 13.3.5.2.5
Parent bin: Cell cycle organisation > mitosis and meiosis > meiotic recombination > meiotic double strand break initiation

Genes assigned to this bin (1):
- unitig_94.g28350
